Pathway: Lipoic acid metabolism - Actinoplanes sp. SE50
KEGG pathway acts00785
Organism: Actinoplanes sp. SE50 (Prokaryotes > Bacteria > Actinomycetota > Actinoplanes)
Projected from a reference pathway through KEGG orthologs, so not all of it need apply to this organism.
Class: Metabolism > Metabolism of cofactors and vitamins

Pyruvate oxidation, pyruvate => acetyl-CoA (module M00307, complete in this genome)
1. Pyruvate + Thiamin diphosphate => 2-(alpha-Hydroxyethyl)thiamine diphosphate. Pyruvate + Thiamin diphosphate <=> 2-(alpha-Hydroxyethyl)thiamine diphosphate + CO2 (R00014, EC 1.2.4.1). Catalysed by pyruvate dehydrogenase E1 component: ACWT_1410, ACWT_4384.
2. 2-(alpha-Hydroxyethyl)thiamine diphosphate + Enzyme N6-(lipoyl)lysine <=> [Dihydrolipoyllysine-residue acetyltransferase] S-acetyldihydrolipoyllysine + Thiamin diphosphate (R03270, EC 1.2.4.1). Catalysed by pyruvate dehydrogenase E1 component: ACWT_1410, ACWT_4384.
3. [Dihydrolipoyllysine-residue acetyltransferase] S-acetyldihydrolipoyllysine => Acetyl-CoA + Enzyme N6-(dihydrolipoyl)lysine. Acetyl-CoA + Enzyme N6-(dihydrolipoyl)lysine <=> CoA + [Dihydrolipoyllysine-residue acetyltransferase] S-acetyldihydrolipoyllysine (R02569, EC 2.3.1.12). Catalysed by pyruvate dehydrogenase E2 component (dihydrolipoyllysine-residue acetyltransferase): ACWT_1495.
Alternative to steps 1-3: Pyruvate => Acetyl-CoA. Pyruvate + CoA + NAD+ <=> Acetyl-CoA + CO2 + NADH + H+ (R00209, EC 1.2.1.104). Catalysed by pyruvate dehydrogenase E1 component: ACWT_1410, ACWT_4384; dihydrolipoyl dehydrogenase: ACWT_1496, ACWT_1931; pyruvate dehydrogenase E2 component (dihydrolipoyllysine-residue acetyltransferase): ACWT_1495.
4. Enzyme N6-(dihydrolipoyl)lysine <=> Enzyme N6-(lipoyl)lysine. Enzyme N6-(dihydrolipoyl)lysine + NAD+ <=> Enzyme N6-(lipoyl)lysine + NADH + H+ (R07618, EC 1.8.1.4). Catalysed by dihydrolipoyl dehydrogenase: ACWT_1496, ACWT_1931.

Lipoic acid biosynthesis, plants and bacteria, octanoyl-ACP => dihydrolipoyl-E2/H (module M00881, complete in this genome)
1. Octanoyl-[acp] => [Lipoyl-carrier protein E2]-N6-octanoyl-L-lysine. Octanoyl-[acp] + Lipoyl-carrier protein E2 <=> [Lipoyl-carrier protein E2]-N6-octanoyl-L-lysine + Acyl-carrier protein (R12427, EC 2.3.1.181). Catalysed by lipoyl(octanoyl) transferase: ACWT_1492.
2. [Lipoyl-carrier protein E2]-N6-octanoyl-L-lysine => Enzyme N6-(dihydrolipoyl)lysine. [Lipoyl-carrier protein E2]-N6-octanoyl-L-lysine + [Fe-S] cluster scaffold protein carrying a [4Fe-4S]2+ cluster + 2 S-Adenosyl-L-methionine + 2 Reduced [2Fe-2S] ferredoxin + 8 H+ <=> Enzyme N6-(dihydrolipoyl)lysine + [Fe-S] cluster scaffold protein + 2 Hydrogen sulfide + 4 Fe2+ + 2 L-Methionine + 2 5'-Deoxyadenosine + 2 Oxidized [2Fe-2S] ferredoxin (R12423, EC 2.8.1.8). Catalysed by lipoyl synthase: ACWT_1489.
3. From the substrate of step 1: Octanoyl-[acp] => [Glycine cleavage system H]-N6-octanoyl-L-lysine. Octanoyl-[acp] + Glycine cleavage system H <=> [Glycine cleavage system H]-N6-octanoyl-L-lysine + Acyl-carrier protein (R12428, EC 2.3.1.181). Catalysed by lipoyl(octanoyl) transferase: ACWT_1492.
4. [Glycine cleavage system H]-N6-octanoyl-L-lysine => Dihydrolipoylprotein. [Glycine cleavage system H]-N6-octanoyl-L-lysine + [Fe-S] cluster scaffold protein carrying a [4Fe-4S]2+ cluster + 2 S-Adenosyl-L-methionine + 2 Reduced [2Fe-2S] ferredoxin + 8 H+ <=> Dihydrolipoylprotein + [Fe-S] cluster scaffold protein + 2 Hydrogen sulfide + 4 Fe2+ + 2 L-Methionine + 2 5'-Deoxyadenosine + 2 Oxidized [2Fe-2S] ferredoxin (R12424, EC 2.8.1.8). Catalysed by lipoyl synthase: ACWT_1489.

Glycine cleavage system (module M00621, complete in this genome)
1. Glycine + Lipoylprotein <=> [Protein]-S8-aminomethyldihydrolipoyllysine + CO2 (R03425, EC 1.4.4.2). Catalysed by glycine cleavage system P protein (glycine dehydrogenase): ACWT_4283.
2. [Protein]-S8-aminomethyldihydrolipoyllysine + Tetrahydrofolate <=> Dihydrolipoylprotein + 5,10-Methylenetetrahydrofolate + Ammonia (R04125, EC 2.1.2.10). Catalysed by glycine cleavage system T protein (aminomethyltransferase): ACWT_1499, ACWT_4388.
3. Dihydrolipoylprotein <=> Lipoylprotein. Dihydrolipoylprotein + NAD+ <=> Lipoylprotein + NADH + H+ (R03815, EC 1.8.1.4). Catalysed by dihydrolipoyl dehydrogenase: ACWT_1496, ACWT_1931.
4. From the substrate of step 2: Glycine + Tetrahydrofolate => Ammonia + 5,10-Methylenetetrahydrofolate. Glycine + Tetrahydrofolate + NAD+ <=> 5,10-Methylenetetrahydrofolate + Ammonia + CO2 + NADH + H+ (R01221, EC 1.4.1.27). Catalysed by glycine cleavage system P protein (glycine dehydrogenase): ACWT_4283; dihydrolipoyl dehydrogenase: ACWT_1496, ACWT_1931; glycine cleavage system T protein (aminomethyltransferase): ACWT_1499, ACWT_4388; glycine cleavage system H protein: ACWT_4944.

Further reactions
Links Enzyme N6-(dihydrolipoyl)lysine + 2-Methylpropanoyl-CoA and [Dihydrolipoyllysine-residue (2-methylpropanoyl)transferase] S-(2-methylpropanoyl)dihydrolipoyllysine. 2-Methylpropanoyl-CoA + Enzyme N6-(dihydrolipoyl)lysine <=> CoA + [Dihydrolipoyllysine-residue (2-methylpropanoyl)transferase] S-(2-methylpropanoyl)dihydrolipoyllysine (R02662, EC 2.3.1.168). Catalysed by 2-oxoisovalerate dehydrogenase E2 component (dihydrolipoyl transacylase): ACWT_0078, ACWT_4734.
Links Enzyme N6-(dihydrolipoyl)lysine + (S)-2-Methylbutanoyl-CoA and [Dihydrolipoyllysine-residue (2-methylpropanoyl)transferase] S-(2-methylbutanoyl)dihydrolipoyllysine. (S)-2-Methylbutanoyl-CoA + Enzyme N6-(dihydrolipoyl)lysine <=> CoA + [Dihydrolipoyllysine-residue (2-methylpropanoyl)transferase] S-(2-methylbutanoyl)dihydrolipoyllysine (R03174, EC 2.3.1.168). Catalysed by 2-oxoisovalerate dehydrogenase E2 component (dihydrolipoyl transacylase): ACWT_0078, ACWT_4734.
Links Enzyme N6-(dihydrolipoyl)lysine + 3-Methylbutanoyl-CoA and [Dihydrolipoyllysine-residue (2-methylpropanoyl)transferase] S-(3-methylbutanoyl)dihydrolipoyllysine. 3-Methylbutanoyl-CoA + Enzyme N6-(dihydrolipoyl)lysine <=> CoA + [Dihydrolipoyllysine-residue (2-methylpropanoyl)transferase] S-(3-methylbutanoyl)dihydrolipoyllysine (R04097, EC 2.3.1.168). Catalysed by 2-oxoisovalerate dehydrogenase E2 component (dihydrolipoyl transacylase): ACWT_0078, ACWT_4734.
2-Oxoglutarate + Thiamin diphosphate => 3-Carboxy-1-hydroxypropyl-ThPP. 2-Oxoglutarate + Thiamin diphosphate <=> 3-Carboxy-1-hydroxypropyl-ThPP + CO2 (R00621, EC 1.2.4.2). Catalysed by multifunctional 2-oxoglutarate metabolism enzyme: ACWT_7415.
3-Carboxy-1-hydroxypropyl-ThPP + Enzyme N6-(lipoyl)lysine <=> [Dihydrolipoyllysine-residue succinyltransferase] S-succinyldihydrolipoyllysine + Thiamin diphosphate (R03316, EC 1.2.4.2). Catalysed by multifunctional 2-oxoglutarate metabolism enzyme: ACWT_7415.
Links Thiamin diphosphate + 3-Methyl-2-oxobutanoic acid and 2-Methyl-1-hydroxypropyl-ThPP. 3-Methyl-2-oxobutanoic acid + Thiamin diphosphate <=> 2-Methyl-1-hydroxypropyl-ThPP + CO2 (R07599, EC 1.2.4.4). Catalysed by 2-oxoisovalerate dehydrogenase E1 component subunit alpha: ACWT_0080, ACWT_4736; 2-oxoisovalerate dehydrogenase E1 component subunit beta: ACWT_0079, ACWT_4735; 2-oxoisovalerate dehydrogenase E1 component: ACWT_1412.
Links 2-Methyl-1-hydroxypropyl-ThPP + Enzyme N6-(lipoyl)lysine and Thiamin diphosphate + [Dihydrolipoyllysine-residue (2-methylpropanoyl)transferase] S-(2-methylpropanoyl)dihydrolipoyllysine. 2-Methyl-1-hydroxypropyl-ThPP + Enzyme N6-(lipoyl)lysine <=> [Dihydrolipoyllysine-residue (2-methylpropanoyl)transferase] S-(2-methylpropanoyl)dihydrolipoyllysine + Thiamin diphosphate (R07600, EC 1.2.4.4). Catalysed by 2-oxoisovalerate dehydrogenase E1 component subunit alpha: ACWT_0080, ACWT_4736; 2-oxoisovalerate dehydrogenase E1 component subunit beta: ACWT_0079, ACWT_4735; 2-oxoisovalerate dehydrogenase E1 component: ACWT_1412.
Links Thiamin diphosphate + 4-Methyl-2-oxopentanoate and 3-Methyl-1-hydroxybutyl-ThPP. 4-Methyl-2-oxopentanoate + Thiamin diphosphate <=> 3-Methyl-1-hydroxybutyl-ThPP + CO2 (R07601, EC 1.2.4.4). Catalysed by 2-oxoisovalerate dehydrogenase E1 component subunit alpha: ACWT_0080, ACWT_4736; 2-oxoisovalerate dehydrogenase E1 component subunit beta: ACWT_0079, ACWT_4735; 2-oxoisovalerate dehydrogenase E1 component: ACWT_1412.
Links 3-Methyl-1-hydroxybutyl-ThPP + Enzyme N6-(lipoyl)lysine and Thiamin diphosphate + [Dihydrolipoyllysine-residue (2-methylpropanoyl)transferase] S-(3-methylbutanoyl)dihydrolipoyllysine. 3-Methyl-1-hydroxybutyl-ThPP + Enzyme N6-(lipoyl)lysine <=> [Dihydrolipoyllysine-residue (2-methylpropanoyl)transferase] S-(3-methylbutanoyl)dihydrolipoyllysine + Thiamin diphosphate (R07602, EC 1.2.4.4). Catalysed by 2-oxoisovalerate dehydrogenase E1 component subunit alpha: ACWT_0080, ACWT_4736; 2-oxoisovalerate dehydrogenase E1 component subunit beta: ACWT_0079, ACWT_4735; 2-oxoisovalerate dehydrogenase E1 component: ACWT_1412.
Links Thiamin diphosphate + (S)-3-Methyl-2-oxopentanoic acid and 2-Methyl-1-hydroxybutyl-ThPP. (S)-3-Methyl-2-oxopentanoic acid + Thiamin diphosphate <=> 2-Methyl-1-hydroxybutyl-ThPP + CO2 (R07603, EC 1.2.4.4). Catalysed by 2-oxoisovalerate dehydrogenase E1 component subunit alpha: ACWT_0080, ACWT_4736; 2-oxoisovalerate dehydrogenase E1 component subunit beta: ACWT_0079, ACWT_4735; 2-oxoisovalerate dehydrogenase E1 component: ACWT_1412.
Links 2-Methyl-1-hydroxybutyl-ThPP + Enzyme N6-(lipoyl)lysine and Thiamin diphosphate + [Dihydrolipoyllysine-residue (2-methylpropanoyl)transferase] S-(2-methylbutanoyl)dihydrolipoyllysine. 2-Methyl-1-hydroxybutyl-ThPP + Enzyme N6-(lipoyl)lysine <=> [Dihydrolipoyllysine-residue (2-methylpropanoyl)transferase] S-(2-methylbutanoyl)dihydrolipoyllysine + Thiamin diphosphate (R07604, EC 1.2.4.4). Catalysed by 2-oxoisovalerate dehydrogenase E1 component subunit alpha: ACWT_0080, ACWT_4736; 2-oxoisovalerate dehydrogenase E1 component subunit beta: ACWT_0079, ACWT_4735; 2-oxoisovalerate dehydrogenase E1 component: ACWT_1412.
[Dihydrolipoyllysine-residue succinyltransferase] S-succinyldihydrolipoyllysine => Succinyl-CoA + Enzyme N6-(dihydrolipoyl)lysine. Succinyl-CoA + Enzyme N6-(dihydrolipoyl)lysine <=> CoA + [Dihydrolipoyllysine-residue succinyltransferase] S-succinyldihydrolipoyllysine (R02570, EC 2.3.1.61). Catalysed by multifunctional 2-oxoglutarate metabolism enzyme: ACWT_7415.

Modules complete in this genome
Glycine cleavage system (M00621)
Pyruvate oxidation, pyruvate => acetyl-CoA (M00307)
Lipoic acid biosynthesis, plants and bacteria, octanoyl-ACP => dihydrolipoyl-E2/H (M00881)
